AMP biosynthesis via salvage pathway in Exophiala aquamarina CBS 119918

Class: Purine metabolism. Proteins placed by automatic annotation (unreviewed entries).

Sub-pathway: AMP from adenine
Step 1 of 1: adenine phosphoribosyltransferase (EC 2.4.2.7). Genes: A1O9_06094 (A0A072PFW6)
  AMP + diphosphate = 5-phospho-alpha-D-ribose 1-diphosphate + adenine [RHEA:16609]

Sub-pathway: AMP from adenosine
Step 1 of 1: adenosine kinase (EC 2.7.1.20). Genes: A1O9_02177 (A0A072PL55)
  adenosine + ATP = AMP + ADP + H(+) [RHEA:20824]
